A KEGG organism pathway
Organism: Panthera tigris altaica (Amur tiger) (Eukaryotes > Animals > Mammals > Carnivora)
Projected from a reference pathway through KEGG orthologs, so not all of it need apply to this organism.

Genes:
  OXA1L (102953385): OXA1L, mitochondrial inner membrane protein [K03217]
  SRP54 (102957830): signal recognition particle 54 [K03106; EC 3.6.5.4]
  SEC61A2 (102955516): Sec61 translocon alpha 2 subunit [K10956]
  SEC61A1 (102966531): Sec61 translocon alpha 1 subunit [K10956]
  SEC61B (102949726): Sec61 translocon beta subunit [K09481]
  SEC61G (102956906): Sec61 translocon gamma subunit [K07342]
  SEC62 (102970496): SEC62 homolog, preprotein translocation factor [K12275]
  SEC63 (102963631): SEC63 homolog, protein translocation regulator [K09540]
  HSPA5 (102953749): heat shock protein family A (Hsp70) member 5 [K09490; EC 5.6.1.10]
  SRP9 (102969242): signal recognition particle 9 [K03109]
  SRP14 (102971298): signal recognition particle 14 [K03104]
  SRP72 (102950939): signal recognition particle 72 [K03108]
  SRP68 (102952191): signal recognition particle 68 [K03107]
  SRP19 (102972753): signal recognition particle 19 [K03105]
  SRPRA (102971118): SRP receptor alpha subunit [K13431]
  SRPRB (107180138): SRP receptor beta subunit [K12272]
  ASNA1 (102956454): arsA arsenite transporter, ATP-binding, homolog 1 (bacterial) [K01551; EC 7.3.2.7, 7.3.-.-]
  UBL4A (102967104): ubiquitin like 4A [K23388]
  UBL4B (102967372): ubiquitin like 4B [K23388]
  BAG6 (102955795): BCL2 associated athanogene 6 [K23390]
  SGTA (102962587): small glutamine rich tetratricopeptide repeat containing alpha [K16365]
  WRB (102968888): tryptophan rich basic protein [K22384]
  TMEM208 (102958668): transmembrane protein 208 [K27164]
  SPCS1 (102963194): signal peptidase complex subunit 1 [K12946; EC 3.4.-.-]
  SPCS2 (102953876): signal peptidase complex subunit 2 [K12947; EC 3.4.-.-]
  SPCS3 (102952522): signal peptidase complex subunit 3 [K12948; EC 3.4.-.-]
  SEC11C (102949489): SEC11 homolog C, signal peptidase complex subunit [K13280; EC 3.4.21.89]
  SEC11A (102955001): SEC11 homolog A, signal peptidase complex subunit [K13280; EC 3.4.21.89]
  IMMP1L (102972653): inner mitochondrial membrane peptidase subunit 1 [K09647; EC 3.4.21.-]
  IMMP2L (102972386): inner mitochondrial membrane peptidase subunit 2 [K09648; EC 3.4.21.-]

This pathway is Protein export - Panthera tigris altaica (Amur tiger).
KEGG pathway ptg03060
Class: Genetic Information Processing > Folding, sorting and degradation

The protein export is the active transport of proteins from the cytoplasm to the exterior of the cell, or to the periplasmic compartment in Gram-negative bacteria. The sec dependent pathway is the general protein export system that transports newly synthesized proteins into or across the cell membrane. The translocation channel is formed from a conserved trimeric membrane protein complex, called the Sec61/SecY complex. The twin-arginine translocation (Tat) pathway is another protein transport system that transports folded proteins in bacteria, archaea, and chloroplasts. Many Tat systems comprise three functionally different membrane proteins, TatA, TatB, and TatC, but TatA and TatE seem to have overlapping functions, with TatA having by far the more important role.
